Nucleotide interconversion in Merdibacter massiliensis Marseille P3254
Subsystem of AGORA2 Merdibacter massiliensis Marseille P3254, a genome-scale metabolic model of Merdibacter massiliensis Marseille P3254, version 2.01. It holds 44 reactions and 33 genes.
Reactions are grouped by the subsystem they have in other AGORA2 strains.

reaction | equation | compartment | EC | gene rule | PMID
ADK1: Adenylate Kinase | AMP + ATP <-> 2 ADP | cytoplasm | 2.7.4.3 | BQ9859_RS00685 | -
ADNCYC: Adenylate Cyclase | ATP -> 3,5-cyclic AMP(1-) + Diphosphate | cytoplasm | 4.6.1.1 | BQ9859_RS01445 or BQ9859_RS07660 or BQ9859_RS07660 or BQ9859_RS01445 | -
ADPRDP: ADPribose Diphosphatase | ADPribose + H2O -> AMP + 2 H+ + alpha-D-Ribose 5-phosphate | cytoplasm | 3.6.1.13 | BQ9859_RS04745 | -
ADSS: Adenylosuccinate Synthase | L-aspartate + GTP + IMP -> N6-(1,2-Dicarboxyethyl)-AMP + GDP + 2 H+ + phosphate | cytoplasm | 6.3.4.4 | BQ9859_RS05320 | -
BPNT: 3, 5-Bisphosphate Nucleotidase | H2O + adenosine 3,5-bismonophosphate(4-) -> AMP + phosphate | cytoplasm | 3.1.3.7, 3.1.3.97 | - | -
CYTDK1: ATPcytidine 5-Phosphotransferase | ATP + Cytidine -> ADP + CMP + H+ | cytoplasm | 2.7.1.213, 2.7.1.48 | BQ9859_RS11155 | -
CYTDK2: cytidine kinase (GTP) | Cytidine + GTP -> CMP + GDP + H+ | cytoplasm | 2.7.1.213, 2.7.1.48 | BQ9859_RS11155 | -
CYTDK3: ITPcytidine 5-phosphotransferase | Cytidine + ITP(3-) -> CMP + H+ + IDP(3-) | cytoplasm | 2.7.4.14 | BQ9859_RS05220 or BQ9859_RS02400 or BQ9859_RS03400 | -
CYTK1: Cytidylate Kinase (CMP) | ATP + CMP <-> ADP + CDP | cytoplasm | 2.7.4.14, 2.7.4.25 | BQ9859_RS03400 or BQ9859_RS05220 or BQ9859_RS02400 | -
RNDR3: Ribonucleoside-Diphosphate Reductase (CDP) | CDP + Reduced thioredoxin -> dCDP + H2O + Oxidized thioredoxin | cytoplasm | 1.17.4.1 | BQ9859_RS02650 or (unknown gene and BQ9859_RS02025 and unknown gene) or BQ9859_RS06530 | -
CYTK2: Cytidylate Kinase (dCMP) | ATP + dCMP <-> ADP + dCDP | cytoplasm | 2.7.4.13, 2.7.4.14, 2.7.4.25 | BQ9859_RS03400 or BQ9859_RS05220 or BQ9859_RS02400 | -
DGK1: Deoxyguanylate Kinase (dGMP:ATP) | ATP + dGMP <-> ADP + dGDP | cytoplasm | 2.7.4.12, 2.7.4.13, 2.7.4.8 | BQ9859_RS07970 or BQ9859_RS01970 | -
DURIK1: Deoxyuridine Kinase (ATP:Deoxyuridine) | ATP + Deoxyuridine -> ADP + dUMP + H+ | cytoplasm | 2.7.1.145, 2.7.1.21 | BQ9859_RS06010 | -
DURIPP: Deoxyuridine Phosphorylase | Deoxyuridine + phosphate <-> 2-Deoxy-D-ribose 1-phosphate + uracil | cytoplasm | 2.4.2.1, 2.4.2.2, 2.4.2.3, 2.4.2.4 | BQ9859_RS02850 or BQ9859_RS06560 or BQ9859_RS06570 or BQ9859_RS09440 or BQ9859_RS02695 | -
HXAND: hypoxanthine dehydrogenase | H2O + Hypoxanthine + NAD+ -> H+ + NADH + Xanthine | cytoplasm | 1.17.1.4 | BQ9859_RS11310 or BQ9859_RS11315 | -
PUNP7: Purine-Nucleoside Phosphorylase (Xanthosine) | phosphate + xanthosine <-> alpha-D-Ribose 1-phosphate + Xanthine | cytoplasm | 2.4.2.-, 2.4.2.1 | BQ9859_RS06570 or BQ9859_RS09440 or BQ9859_RS02850 or BQ9859_RS06560 | -
PUNP1: Purine-Nucleoside Phosphorylase (Adenosine) | Adenosine + phosphate <-> Adenine + alpha-D-Ribose 1-phosphate | cytoplasm | 2.4.2.1 | BQ9859_RS06560 or BQ9859_RS02850 or BQ9859_RS09440 or BQ9859_RS06570 | -
IMPD: IMP Dehydrogenase | H2O + IMP + NAD+ -> H+ + NADH + Xanthosine 5-phosphate | cytoplasm | 1.1.1.205 | BQ9859_RS02945 | -
GMPS2: GMP Synthase | ATP + L-glutamine + H2O + Xanthosine 5-phosphate -> AMP + L-glutamate + GMP + 2 H+ + Diphosphate | cytoplasm | 6.3.5.2 | BQ9859_RS02245 or BQ9859_RS11990 or BQ9859_RS00390 | -
GK1: Guanylate Kinase (GMP:ATP) | ATP + GMP <-> ADP + GDP | cytoplasm | 2.7.4.8 | BQ9859_RS07970 or BQ9859_RS01970 | -
GK2: guanylate kinase (GMPdATP) | dATP + GMP <-> dADP + GDP | cytoplasm | 2.7.4.8 | BQ9859_RS07970 or BQ9859_RS01970 | -
r0345: ATP:AMP Phosphotransferase Ec:2.7.4.11 | ATP + dAMP(2-) <-> ADP + dADP | cytoplasm | 2.7.4.11 | BQ9859_RS00685 | -
NTD9: 5-Nucleotidase (GMP) | GMP + H2O -> Guanosine + phosphate | cytoplasm | 3.1.3.5 | BQ9859_RS00930 | -
NTD10: 5-Nucleotidase (XMP) | H2O + Xanthosine 5-phosphate -> phosphate + xanthosine | cytoplasm | 3.1.3.5 | BQ9859_RS00930 | -
NDPK1: Nucleoside-Diphosphate Kinase (ATP:GDP) | ATP + GDP <-> ADP + GTP | cytoplasm | 2.7.4.6 | - | -
NDPK2: Nucleoside-Diphosphate Kinase (ATP:UDP) | ATP + UDP <-> ADP + UTP | cytoplasm | 2.7.4.6 | - | -
CTPS1: CTP Synthase (NH3) | ATP + Ammonium + UTP -> ADP + CTP + 2 H+ + phosphate | cytoplasm | 6.3.4.2 | BQ9859_RS08885 | -
RNTR3: ribonucleoside-triphosphate reductase (CTP) | CTP + Reduced thioredoxin -> dCTP + H2O + Oxidized thioredoxin | cytoplasm | 1.17.4.2 | BQ9859_RS07235 or BQ9859_RS01340 | -
CYTDK4: UTPcytidine 5-phosphotransferase | Cytidine + UTP -> CMP + H+ + UDP | cytoplasm | 2.7.1.48 | BQ9859_RS11155 | -
RNTR4: ribonucleoside-triphosphate reductase (UTP) | Reduced thioredoxin + UTP -> dUTP + H2O + Oxidized thioredoxin | cytoplasm | 1.17.4.2 | BQ9859_RS01340 or BQ9859_RS07235 | -
NTD6: 5-Nucleotidase (dAMP) | dAMP(2-) + H2O -> 2-deoxyadenosine + phosphate | cytoplasm | 3.1.3.5, 3.1.3.89 | BQ9859_RS00930 | -
NTD7: 5-Nucleotidase (AMP) | AMP + H2O -> Adenosine + phosphate | cytoplasm | 3.1.3.5 | BQ9859_RS00930 | -
NTD8: 5-Nucleotidase (dGMP) | dGMP + H2O -> Deoxyguanosine + phosphate | cytoplasm | 3.1.3.5, 3.1.3.89 | BQ9859_RS00930 | -
RNDR1: Ribonucleoside-Diphosphate Reductase (ADP) | ADP + Reduced thioredoxin -> dADP + H2O + Oxidized thioredoxin | cytoplasm | 1.17.4.1 | BQ9859_RS02650 or (unknown gene and BQ9859_RS02025 and unknown gene) or BQ9859_RS06530 | -
RNDR2: Ribonucleoside-Diphosphate Reductase (GDP) | GDP + Reduced thioredoxin -> dGDP + H2O + Oxidized thioredoxin | cytoplasm | 1.17.4.1 | BQ9859_RS02650 or unknown genes and BQ9859_RS02025) or BQ9859_RS06530 | -
RNDR4: Ribonucleoside-Diphosphate Reductase (UDP) | Reduced thioredoxin + UDP -> dUDP + H2O + Oxidized thioredoxin | cytoplasm | 1.17.4.1 | BQ9859_RS02650 or (BQ9859_RS02025 and unknown genes or BQ9859_RS06530 | -
RNTR1: ribonucleoside-triphosphate reductase (ATP) | ATP + Reduced thioredoxin -> dATP + H2O + Oxidized thioredoxin | cytoplasm | 1.17.4.2 | BQ9859_RS01340 or BQ9859_RS07235 | -
RNTR2: ribonucleoside-triphosphate reductase (GTP) | GTP + Reduced thioredoxin -> dGTP + H2O + Oxidized thioredoxin | cytoplasm | 1.17.4.2 | BQ9859_RS01340 or BQ9859_RS07235 | -
NTPTP1: Nucleoside triphosphate tripolyhydrolase | dGTP + H2O -> Deoxyguanosine + triphosphate(5-) | cytoplasm | 3.1.5.1 | BQ9859_RS08960 or BQ9859_RS05905 | -
ADK2: adenylate kinase (Inorganic triphosphate) | AMP + triphosphate(5-) <-> ADP + Diphosphate | cytoplasm | 2.7.4.3 | BQ9859_RS00685 | -
TMDK1: Thymidine Kinase (ATP:Thymidine) | ATP + Thymidine -> ADP + dTMP + H+ | cytoplasm | 2.7.1.145, 2.7.1.21 | BQ9859_RS06010 | -
DTMPK: DTMP Kinase | ATP + dTMP -> ADP + dTDP | cytoplasm | 2.7.4.12, 2.7.4.13, 2.7.4.9 | BQ9859_RS06550 | -
NDPK4: Nucleoside-Diphosphate Kinase (ATP:dTDP) | ATP + dTDP <-> ADP + dTTP | cytoplasm | 2.7.4.6 | - | -
UMPK: UMP Kinase | ATP + UMP <-> ADP + UDP | cytoplasm | 2.7.4.14, 2.7.4.22, 2.7.4.4 | - | -